Coenzyme A biosynthesis in Brevundimonas aurantiaca

Class: Cofactor biosynthesis. Proteins placed by automatic annotation (unreviewed entries).

Sub-pathway: CoA from (R)-pantothenate
Step 1 of 5: pantothenate kinase (EC 2.7.1.33). Genes: coaX (GGQ93_001207, A0A7W9C5V3)
  (R)-pantothenate + ATP = (R)-4'-phosphopantothenate + ADP + H(+) [RHEA:16373]
Step 3 of 5: phosphopantothenoylcysteine decarboxylase (EC 4.1.1.36); phosphopantothenate--cysteine ligase (CTP) (EC 6.3.2.5). Genes: coaBC (GGQ93_001533, A0A7W9C6E9)
  N-[(R)-4-phosphopantothenoyl]-L-cysteine + H(+) = (R)-4'-phosphopantetheine + CO2 [RHEA:16793]
  (R)-4'-phosphopantothenate + L-cysteine + CTP = N-[(R)-4-phosphopantothenoyl]-L-cysteine + CMP + diphosphate + H(+) [RHEA:19397]
Step 4 of 5: pantetheine-phosphate adenylyltransferase (EC 2.7.7.3). Genes: coaD (GGQ93_003087, A0A7W9C9U0)
  (R)-4'-phosphopantetheine + ATP + H(+) = 3'-dephospho-CoA + diphosphate [RHEA:19801]
Step 5 of 5: dephospho-CoA kinase (EC 2.7.1.24). Genes: coaE (GGQ93_001721, A0A7W9F8E0)
  3'-dephospho-CoA + ATP = ADP + CoA + H(+) [RHEA:18245]
